Selenocysteinyl-tRNA(Sec) biosynthesis in Pocillopora damicornis

Class: Aminoacyl-tRNA biosynthesis. Proteins placed by automatic annotation (unreviewed entries).

Sub-pathway: selenocysteinyl-tRNA(Sec) from L-seryl-tRNA(Sec) (archaeal/eukaryal route)
Step 2 of 2: O-phospho-L-seryl-tRNA(Sec):L-selenocysteinyl-tRNA synthase (EC 2.9.1.2). Genes: pdam_00016046 (A0A3M6UPX4)
  O-phospho-L-seryl-tRNA(Sec) + selenophosphate + H2O = L-selenocysteinyl-tRNA(Sec) + 2 phosphate [RHEA:25041]
